Target: Tfr2
Organism: Rattus norvegicus (translated from human by orthology)
Identifier: B2GUY2
Protein name: Transferrin receptor protein 2

Regulation collected from pathway and interaction resources:
- Rgma acts on Tfr2 [CellTalkDB; PMID 22728873]
- Tf acts on Tfr2 [CellPhoneDB, CellTalkDB, Cellinker, Fantom5, HPRD, Ramilowski2015, STRING, connectomeDB2020, iTALK; PMID 11027676]
- Gata2 (Endothelial transcription factor GATA-2) induces transcription of Tfr2 [ORegAnno, DoRothEA confidence D; PMID 22951020]
- Binding partners, no direction known: Hfe [HINT, HPMR, HPRD, InnateDB, KEGG; PMID 10638746, 19254567, 16893896, 9465039]